CTP biosynthesis via de novo pathway in Flavobacterium branchiophilum FL-15

Class: Pyrimidine metabolism. Proteins placed by automatic annotation (unreviewed entries).

Sub-pathway: UDP from UMP (UMPK route)
Step 1 of 1: UMP kinase (EC 2.7.4.22). Genes: pyrH (FBFL15_2981, G2Z6A6)
  UMP + ATP = UDP + ADP [RHEA:24400]

Sub-pathway: CTP from UDP
Step 2 of 2: CTP synthase (glutamine hydrolyzing) (EC 6.3.4.2). Genes: pyrG (FBFL15_1338, G2Z0L5)
  UTP + L-glutamine + ATP + H2O = CTP + L-glutamate + ADP + phosphate + 2 H(+) [RHEA:26426]
  L-glutamine + H2O = L-glutamate + NH4(+) [RHEA:15889]
  UTP + NH4(+) + ATP = CTP + ADP + phosphate + 2 H(+) [RHEA:16597]
